One subsystem of AGORA2 Pseudomonas oleovorans MOIL14HWK12, a genome-scale metabolic model of Pseudomonas oleovorans MOIL14HWK12, version 2.01: 24 reactions and 38 genes.
Reactions are grouped by the subsystem they have in other AGORA2 strains.

- ATP + 2-deoxy-D-ribose → 2-deoxy-D-ribose 5-phosphate(2-) + ADP + H+ in the cytoplasm. Deoxyribokinase (EC 2.7.1.15), encoded by g.206609.CDS.1213 or g.206609.CDS.3638.
- 2-deoxy-D-ribose 5-phosphate(2-) ⇌ Acetaldehyde + Glyceraldehyde 3-phosphate in the cytoplasm. 2-Deoxy-D-ribose-5-phosphate acetaldehyde-lyase (EC 4.1.2.4), encoded by g.206609.CDS.3495.
- 2-Dehydro-3-deoxy-D-gluconate 6-phosphate ⇌ Glyceraldehyde 3-phosphate + Pyruvate in the cytoplasm. 2-dehydro-3-deoxy-D-gluconate-6-phosphate (EC 4.1.2.14), encoded by g.206609.CDS.1022 and g.206609.CDS.1022.
- Glyceraldehyde 3-phosphate + Sedoheptulose 7-phosphate ⇌ D-Erythrose 4-phosphate + D-Fructose 6-phosphate in the cytoplasm. Transaldolase (EC 2.2.1.2), encoded by g.206609.CDS.117 or g.206609.CDS.1896.
- Sedoheptulose 1,7-bisphosphate ⇌ Dihydroxyacetone phosphate + D-Erythrose 4-phosphate in the cytoplasm. Sedoheptulose 1,7-bisphosphate D-glyceraldehyde-3-phosphate-lyase (EC 4.1.2.13), encoded by g.206609.CDS.2882.
- D-Erythrose 4-phosphate + D-xylulose 5-phosphate(2-) ⇌ D-Fructose 6-phosphate + Glyceraldehyde 3-phosphate in the cytoplasm. Transketolase (EC 2.2.1.1), encoded by g.206609.CDS.398 or g.206609.CDS.2391 or g.206609.CDS.1544 or g.206609.CDS.1199 or g.206609.CDS.1247 or g.206609.CDS.1387.
- alpha-D-Ribose 5-phosphate + D-xylulose 5-phosphate(2-) ⇌ Glyceraldehyde 3-phosphate + Sedoheptulose 7-phosphate in the cytoplasm. Transketolase (EC 2.2.1.1), encoded by g.206609.CDS.2391 or g.206609.CDS.398 or g.206609.CDS.1544 or g.206609.CDS.1199 or g.206609.CDS.1247 or g.206609.CDS.1387.
- beta-D-glucose 6-phosphate + NADP+ ⇌ 6-phospho-D-glucono-1,5-lactone + H+ + NADPH in the cytoplasm. beta-D-Glucose-6-phosphateNADP+ 1-oxoreductase (EC 1.1.1.49), encoded by g.206609.CDS.915 or g.206609.CDS.966.
- 6-phospho-D-glucono-1,5-lactone + H2O → 6-Phospho-D-gluconate + H+ in the cytoplasm. 6-Phosphogluconolactonase (EC 3.1.1.31), encoded by g.206609.CDS.1142 or g.206609.CDS.89.
- 6-Phospho-D-gluconate → 2-Dehydro-3-deoxy-D-gluconate 6-phosphate + H2O in the cytoplasm. 6-phosphogluconate dehydratase (EC 4.2.1.12), encoded by g.206609.CDS.1693.
- 6-Phospho-D-gluconate + NADP+ → CO2 + NADPH + D-ribulose 5-phosphate(2-) in the cytoplasm. Phosphogluconate Dehydrogenase (EC 1.1.1.351, 1.1.1.44), encoded by g.206609.CDS.96.
- D-ribulose 5-phosphate(2-) ⇌ D-xylulose 5-phosphate(2-) in the cytoplasm. Ribulose 5-Phosphate 3-Epimerase (EC 5.1.3.1), encoded by g.206609.CDS.1576 or g.206609.CDS.118.
- alpha-D-Ribose 5-phosphate ⇌ D-ribulose 5-phosphate(2-) in the cytoplasm. Ribose-5-Phosphate Isomerase (EC 5.3.1.6), encoded by g.206609.CDS.3744.
- 6-Phospho-D-gluconate + NAD+ → CO2 + NADH + D-ribulose 5-phosphate(2-) in the cytoplasm. phosphogluconate dehydrogenase, NAD-dependent, encoded by g.206609.CDS.96.
- D-Glucose 6-phosphate + NADP+ → 6-phospho-D-glucono-1,5-lactone + H+ + NADPH in the cytoplasm. glucose 6-phosphate dehydrogenase, encoded by g.206609.CDS.966 or g.206609.CDS.915.
- beta D-glucose + NAD+ ⇌ Gluconolactone + H+ + NADH in the cytoplasm. beta-D-Glucose:NAD+ 1-oxoreductase (EC 1.1.1.47), encoded by g.206609.CDS.4336 or g.206609.CDS.4336.
- Gluconolactone + H2O ⇌ D-gluconate + H+ in the cytoplasm. D-Glucono-1,5-lactone lactonohydrolase (EC 3.1.1.17), encoded by g.206609.CDS.697 or g.206609.CDS.2446 or g.206609.CDS.948 or g.206609.CDS.4460 or g.206609.CDS.1623 or g.206609.CDS.899 or g.206609.CDS.1685.
- FAD + D-gluconate → 2-Dehydro-D-gluconate + FADH2 in the cytoplasm. gluconate 2-dehydrogenase (acceptor) (EC 1.1.99.3), encoded by g.206609.CDS.2909 or g.206609.CDS.2056 or g.206609.CDS.2046 or g.206609.CDS.2459.
- ATP + D-gluconate → 6-Phospho-D-gluconate + ADP + H+ in the cytoplasm. gluconokinase (EC 2.7.1.12), encoded by g.206609.CDS.2405 or g.206609.CDS.3513 or g.206609.CDS.3513 or g.206609.CDS.2405.
- beta D-glucose + NADP+ ⇌ Gluconolactone + H+ + NADPH in the cytoplasm. beta-D-Glucose:NADP+ 1-oxoreductase (EC 1.1.1.47), encoded by g.206609.CDS.4336 or g.206609.CDS.4336.
- ATP + D-ribose → ADP + H+ + alpha-D-Ribose 5-phosphate in the cytoplasm. Ribokinase (EC 2.7.1.15), encoded by g.206609.CDS.1213 or g.206609.CDS.3638.
- ATP + alpha-D-Ribose 5-phosphate ⇌ AMP + H+ + 5-Phospho-alpha-D-ribose 1-diphosphate in the cytoplasm. Phosphoribosylpyrophosphate Synthetase (EC 2.7.6.1), encoded by g.206609.CDS.2775.
- ATP + L-Ribulose → ADP + H+ + L-Ribulose 5-phosphate in the cytoplasm. L-ribulokinase (L-ribulose) (EC 2.7.1.16), no gene assigned.
- ATP + D-xylulose → ADP + H+ + D-xylulose 5-phosphate(2-) in the cytoplasm. Xylulokinase (EC 2.7.1.17), encoded by g.206609.CDS.2697.

Subsystem: Pentose phosphate pathway